Pathway: Various types of N-glycan biosynthesis - Cucurbita maxima (winter squash)
KEGG pathway cmax00513
Organism: Cucurbita maxima (winter squash) (Eukaryotes > Plants > Eudicots > Cucumber family)
Projected from a reference pathway through KEGG orthologs, so not all of it need apply to this organism.
Class: Metabolism > Glycan biosynthesis and metabolism

Reactions:
(Glc)3 (GlcNAc)2 (Man)9 (PP-Dol)1 + Protein asparagine => Dolichyl diphosphate + (Glc)3 (GlcNAc)2 (Man)9 (Asn)1. Protein asparagine + G00008 <=> Dolichyl diphosphate + G00009 (R05976, EC 2.4.99.18). Catalysed by dolichyl-diphosphooligosaccharide---protein glycosyltransferase: 111490035, 111495815, 111485118, 111465046; dolichyl-diphosphooligosaccharide---protein glycosyltransferase subunit 1 (ribophorin I): 111496399, 111466388, 111493946; dolichyl-diphosphooligosaccharide---protein glycosyltransferase subunit 2 (ribophorin II): 111493390, 111469243; dolichyl-diphosphooligosaccharide---protein glycosyltransferase subunit DAD1/OST2: 111465243, 111498545; dolichyl-diphosphooligosaccharide---protein glycosyltransferase subunit DDOST/WBP1: 111499960, 111484246; dolichyl-diphosphooligosaccharide---protein glycosyltransferase subunit MAGT1/TUSC3: 111478529; oligosaccharyltransferase complex subunit OSTC: 111473085; transmembrane protein 258: 111485321, 111467831.
(GlcNAc)2 (Man)9 (Asn)1 => (GlcNAc)2 (Man)8 (Asn)1. H2O + G00011 <=> D-Mannose + G10694 (R06722, EC 3.2.1.209). Catalysed by endoplasmic reticulum Man9GlcNAc2 1,2-alpha-mannosidase: 111478371, 111496964.
(GlcNAc)2 (Man)8 (Asn)1 => (GlcNAc)2 (Man)5 (Asn)1. G10694 + 3 H2O <=> G00012 + 3 D-Mannose (R12479, EC 3.2.1.113). Catalysed by mannosyl-oligosaccharide alpha-1,2-mannosidase: 111494469, 111488607.
(GlcNAc)2 (Man)5 (Asn)1 => (GlcNAc)3 (Man)5 (Asn)1. UDP-N-acetyl-D-glucosamine + G00012 <=> UDP + G00013 (R05983, EC 2.4.1.101). Catalysed by alpha-1,3-mannosyl-glycoprotein beta-1,2-N-acetylglucosaminyltransferase: 111468191.
(GlcNAc)3 (Man)5 (Asn)1 => (GlcNAc)3 (Man)3 (Asn)1. G00013 + 2 H2O <=> G00014 + 2 alpha-D-Mannose (R05984, EC 3.2.1.114). Catalysed by alpha-mannosidase II: 111482230, 111469337.
(GlcNAc)3 (Man)3 (Asn)1 => (GlcNAc)4 (Man)3 (Asn)1. UDP-N-acetyl-D-glucosamine + G00014 <=> UDP + G00015 (R05985, EC 2.4.1.143). Catalysed by alpha-1,6-mannosyl-glycoprotein beta-1,2-N-acetylglucosaminyltransferase: 111468194.
(GlcNAc)4 (Man)3 (Asn)1 => (GlcNAc)4 (Man)3 (Xyl)1 (Asn)1. UDP-D-xylose + G00015 <=> UDP + G00179 (R06016, EC 2.4.2.38). Catalysed by glycoprotein 2-beta-D-xylosyltransferase: 111477326.
(GlcNAc)4 (Man)3 (Xyl)1 (Asn)1 => (GlcNAc)4 (LFuc)1 (Man)3 (Xyl)1 (Asn)1. GDP-L-fucose + G00179 <=> GDP + G13056 (R09318, EC 2.4.1.214). Catalysed by glycoprotein 3-alpha-L-fucosyltransferase: 111470944, 111482907.
(GlcNAc)3 (LFuc)1 (Man)3 (Asn)1 => (GlcNAc)3 (LFuc)2 (Man)3. GDP-L-fucose + G10770 <=> GDP + G05477 (R11318, EC 2.4.1.214). Catalysed by glycoprotein 3-alpha-L-fucosyltransferase: 111470944, 111482907.
UDP-N-acetyl-D-glucosamine + N-Acetyl-D-glucosaminyldiphosphodolichol <=> UDP + N,N'-Chitobiosyldiphosphodolichol (R05970, EC 2.4.1.141). Catalysed by beta-1,4-N-acetylglucosaminyltransferase: 111465568; beta-1,4-N-acetylglucosaminyltransferase: 111500157.
GDP-D-mannose + N,N'-Chitobiosyldiphosphodolichol <=> GDP + G00003 (R05972, EC 2.4.1.142). Catalysed by beta-1,4-mannosyltransferase: 111469703.
GDP-D-mannose + G00003 <=> GDP + G00004 (R05973, EC 2.4.1.132). Catalysed by alpha-1,3/alpha-1,6-mannosyltransferase: 111480394.
G00005 + GDP-D-mannose <=> G10526 + GDP (R06127, EC 2.4.1.131). Catalysed by alpha-1,2-mannosyltransferase: 111491140.
G10526 + GDP-D-mannose <=> G00006 + GDP (R06128, EC 2.4.1.131). Catalysed by alpha-1,2-mannosyltransferase: 111491140.
GDP-D-mannose + G00004 <=> GDP + G00005 (R06238, EC 2.4.1.257). Catalysed by alpha-1,3/alpha-1,6-mannosyltransferase: 111480394.
Dolichyl phosphate D-mannose + G00006 <=> Dolichyl phosphate + G10595 (R06258, EC 2.4.1.258). Catalysed by alpha-1,3-mannosyltransferase: 111488806.
Dolichyl phosphate D-mannose + G10596 <=> Dolichyl phosphate + G10597 (R06260, EC 2.4.1.260). Catalysed by alpha-1,6-mannosyltransferase: 111499003.
Dolichyl phosphate D-mannose + G10597 <=> Dolichyl phosphate + G00007 (R06261, EC 2.4.1.261). Catalysed by alpha-1,2-mannosyltransferase: 111476858.

Interactions and regulation (reference wiring, genes placed by orthology):
111478371 [MAN1B]/111496964 [MAN1B] is linked to 111494469 [MAN1A_C]/111488607 [MAN1A_C] (relation type not given).
111494469 [MAN1A_C]/111488607 [MAN1A_C] is linked to 111468191 [MGAT1] (relation type not given).
111468191 [MGAT1] is linked to 111482230 [MAN2]/111469337 [MAN2] (relation type not given).
111482230 [MAN2]/111469337 [MAN2] is linked to 111468194 [MGAT2] (relation type not given).
111468194 [MGAT2] is linked to 111477326 [XYLT] (relation type not given).
111477326 [XYLT] is linked to 111470944 [glycoprotein 3-alpha-L-fucosyltransferase]/111482907 [glycoprotein 3-alpha-L-fucosyltransferase] (relation type not given).
111470944 [glycoprotein 3-alpha-L-fucosyltransferase]/111482907 [glycoprotein 3-alpha-L-fucosyltransferase] is linked to 111467410 [GALT1]/111484973 [GALT1] and 111483820 [HEXA_B] group (111483820 [HEXA_B], 111492411 [HEXA_B], 111493055 [HEXA_B], 111465771 [HEXA_B]) (relation type not given).
111467410 [GALT1]/111484973 [GALT1] is linked to 111487250 [FUT13]/111488938 [FUT13] (relation type not given).
111487250 [FUT13]/111488938 [FUT13] is linked to 111483820 [HEXA_B] group (relation type not given).

Other genes on the map:
111467410: beta-1,3-galactosyltransferase GALT1-like [K14413; EC 2.4.1.-]
111484973: beta-1,3-galactosyltransferase GALT1-like [K14413; EC 2.4.1.-]
111487250: alpha-(1,4)-fucosyltransferase-like [K14412; EC 2.4.1.65]
111488938: alpha-(1,4)-fucosyltransferase-like [K14412; EC 2.4.1.65]
111483820: beta-hexosaminidase 1 [K12373; EC 3.2.1.52]
111492411: beta-hexosaminidase 3-like [K12373; EC 3.2.1.52]
111493055: beta-hexosaminidase 2 [K12373; EC 3.2.1.52]
111465771: beta-hexosaminidase 3-like [K12373; EC 3.2.1.52]

Modules complete in this genome:
N-glycosylation by oligosaccharyltransferase (M00072)
